A KEGG organism pathway
Organism: Neotabrizicola shimadae (Prokaryotes > Bacteria > Alphaproteobacteria > Neotabrizicola)
The steps and any description are KEGG's general ones. This genome's genes are matched to them by orthology.

Reactions
  L-Glutamate => L-Glutamyl 5-phosphate. ATP + L-Glutamate <=> ADP + L-Glutamyl 5-phosphate (R00239, EC 2.7.2.11). Catalysed by glutamate 5-kinase: JO391_01830.
  L-Glutamyl 5-phosphate => L-Glutamate 5-semialdehyde. L-Glutamate 5-semialdehyde + Orthophosphate + NADP+ <=> L-Glutamyl 5-phosphate + NADPH + H+ (R03313, EC 1.2.1.41). Catalysed by glutamate-5-semialdehyde dehydrogenase: JO391_11145.

This pathway is Carbapenem biosynthesis - Neotabrizicola shimadae.
KEGG pathway nsm00332
Class: Metabolism > Biosynthesis of other secondary metabolites
